Chorismate biosynthesis in Penicillium antarcticum

Class: Metabolic intermediate biosynthesis. Proteins placed by automatic annotation (unreviewed entries).

Sub-pathway: chorismate from D-erythrose 4-phosphate and phosphoenolpyruvate
Step 1 of 7: 3-deoxy-7-phosphoheptulonate synthase (EC 2.5.1.54). Genes: PENANT_c028G01662 (A0A1V6PW50)
  D-erythrose 4-phosphate + phosphoenolpyruvate + H2O = 7-phospho-2-dehydro-3-deoxy-D-arabino-heptonate + phosphate [RHEA:14717]
Step 6 of 7: 3-phosphoshikimate 1-carboxyvinyltransferase (EC 2.5.1.19); 3-dehydroquinate synthase (EC 4.2.3.4); 3-dehydroquinate dehydratase (EC 4.2.1.10); shikimate dehydrogenase (NADP(+)) (EC 1.1.1.25); shikimate kinase (EC 2.7.1.71). Genes: PENANT_c037G09903 (A0A1V6PU79)
  3-phosphoshikimate + phosphoenolpyruvate = 5-O-(1-carboxyvinyl)-3-phosphoshikimate + phosphate [RHEA:21256]
  7-phospho-2-dehydro-3-deoxy-D-arabino-heptonate = 3-dehydroquinate + phosphate [RHEA:21968]
  3-dehydroquinate = 3-dehydroshikimate + H2O [RHEA:21096]
  shikimate + NADP(+) = 3-dehydroshikimate + NADPH + H(+) [RHEA:17737]
  shikimate + ATP = 3-phosphoshikimate + ADP + H(+) [RHEA:13121]
Step 7 of 7: chorismate synthase (EC 4.2.3.5). Genes: PENANT_c014G11742 (A0A1V6Q484)
  5-O-(1-carboxyvinyl)-3-phosphoshikimate = chorismate + phosphate [RHEA:21020]
